Lipid metabolism > lipid trafficking > endoplasmic reticulum-plastid lipid transfer
Fragaria vesca, MapMan bin assignment (PLAZA 5.0)

Identifier: 5.8.2
Parent bin: Lipid metabolism > lipid trafficking
Child terms with annotated genes: Lipid metabolism > lipid trafficking > endoplasmic reticulum-plastid lipid transfer > phospholipid transverse translocation (15); Lipid metabolism > lipid trafficking > endoplasmic reticulum-plastid lipid transfer > TGD lipid importer complex (3); Lipid metabolism > lipid trafficking > endoplasmic reticulum-plastid lipid transfer > lipid trafficking cofactor (TGD4) (2); Lipid metabolism > lipid trafficking > endoplasmic reticulum-plastid lipid transfer > lipid trafficking cofactor (TGD5) (1); Lipid metabolism > lipid trafficking > endoplasmic reticulum-plastid lipid transfer > long-chain acyl-CoA synthetase (LACS9) (2)

Lipid metabolism > lipid trafficking > endoplasmic reticulum-plastid lipid transfer > phospholipid transverse translocation (15):
FvH4_1g27280, FvH4_3g05160, FvH4_3g11830, FvH4_3g14090, FvH4_4g28450, FvH4_4g35440, FvH4_5g12920, FvH4_5g29681, FvH4_6g09700, FvH4_6g34000, FvH4_6g50810, FvH4_7g05080, FvH4_7g33590, FvH4_7g33592, FvH4_7g33593

Lipid metabolism > lipid trafficking > endoplasmic reticulum-plastid lipid transfer > TGD lipid importer complex (3):
FvH4_1g23450, FvH4_3g16560, FvH4_6g00670

Lipid metabolism > lipid trafficking > endoplasmic reticulum-plastid lipid transfer > lipid trafficking cofactor (TGD4) (2):
- FvH4_4g21580
- FvH4_7g08780

Lipid metabolism > lipid trafficking > endoplasmic reticulum-plastid lipid transfer > lipid trafficking cofactor (TGD5) (1):
FvH4_2g33370

Lipid metabolism > lipid trafficking > endoplasmic reticulum-plastid lipid transfer > long-chain acyl-CoA synthetase (LACS9) (2):
- FvH4_2g26850
- FvH4_6g40470
